S-adenosyl-L-methionine biosynthesis in Exophiala aquamarina CBS 119918

Class: Amino-acid biosynthesis. Proteins placed by automatic annotation (unreviewed entries).

Sub-pathway: S-adenosyl-L-methionine from L-methionine
Step 1 of 1: methionine adenosyltransferase (EC 2.5.1.6). Genes: A1O9_08445 (A0A072PJK2)
  L-methionine + ATP + H2O = S-adenosyl-L-methionine + phosphate + diphosphate [RHEA:21080]

Not placed at a step:
Other members. Genes: A1O9_09263 (A0A072P4S2)
